Glutathione metabolism - Fusobacterium nucleatum subsp. nucleatum ATCC 25586
KEGG pathway fnu00480
Organism: Fusobacterium nucleatum subsp. nucleatum ATCC 25586 (Prokaryotes > Bacteria > Fusobacteriota > Fusobacterium)
Projected from a reference pathway through KEGG orthologs, so not all of it need apply to this organism.
Class: Metabolism > Metabolism of other amino acids

## Reactions
5-Oxoproline => L-Glutamate. ATP + 5-Oxoproline + 2 H2O <=> ADP + Orthophosphate + L-Glutamate (R00251, EC 3.5.2.9). Catalysed by 5-oxoprolinase (ATP-hydrolysing) subunit A: FN0439.
Glutathione => Glutathione disulfide. Hydrogen peroxide + 2 Glutathione <=> Glutathione disulfide + 2 H2O (R00274, EC 1.11.1.9). Catalysed by glutathione peroxidase: FN2007.
Glutathione => Cys-Gly + L-Glutamate. Glutathione + H2O <=> Cys-Gly + L-Glutamate (R00494, EC 3.4.19.13). Catalysed by gamma-glutamyltranspeptidase / glutathione hydrolase: FN0876, FN0941.
Cys-Gly => Glycine + L-Cysteine. Cys-Gly + H2O <=> L-Cysteine + Glycine (R00899, EC 3.4.11.1, 3.4.13.-). Catalysed by leucyl aminopeptidase: FN1906; dipeptidase D: FN1804, FN1277, FN1408.
Glutathione + L-Amino acid => (5-L-Glutamyl)-L-amino acid + Cys-Gly. Glutathione + L-Amino acid <=> Cys-Gly + (5-L-Glutamyl)-L-amino acid (R01262, EC 2.3.2.2). Catalysed by gamma-glutamyltranspeptidase / glutathione hydrolase: FN0876, FN0941.
R-S-Glutathione => R-S-Cysteinylglycine + L-Glutamate. R-S-Glutathione + H2O <=> R-S-Cysteinylglycine + L-Glutamate (R03916, EC 2.3.2.2). Catalysed by gamma-glutamyltranspeptidase / glutathione hydrolase: FN0876, FN0941.
R-S-Cysteinylglycine => S-Substituted L-cysteine + Glycine. R-S-Cysteinylglycine + H2O <=> S-Substituted L-cysteine + Glycine (R04951, EC 3.4.11.1, 3.4.13.-). Catalysed by leucyl aminopeptidase: FN1906; dipeptidase D: FN1804, FN1277, FN1408.
